Histidine metabolism - Prunus mume (Japanese apricot)
KEGG pathway pmum00340
Organism: Prunus mume (Japanese apricot) (Eukaryotes > Plants > Eudicots > Rose family)
Projected from a reference pathway through KEGG orthologs, so not all of it need apply to this organism.
Class: Metabolism > Amino acid metabolism

## Histidine biosynthesis, PRPP => histidine (module M00026, complete in this genome)
(1) 5-Phospho-alpha-D-ribose 1-diphosphate <=> 1-(5-Phospho-D-ribosyl)-ATP. 1-(5-Phospho-D-ribosyl)-ATP + Diphosphate <=> ATP + 5-Phospho-alpha-D-ribose 1-diphosphate (R01071, EC 2.4.2.17). Catalysed by ATP phosphoribosyltransferase: 103336458.
(2) 1-(5-Phospho-D-ribosyl)-ATP => Phosphoribosyl-AMP. 1-(5-Phospho-D-ribosyl)-ATP + H2O <=> Phosphoribosyl-AMP + Diphosphate (R04035, EC 3.6.1.31). Catalysed by phosphoribosyl-AMP cyclohydrolase / phosphoribosyl-ATP pyrophosphohydrolase: AT-IE (103324260).
(3) Phosphoribosyl-AMP => 5-(5-Phospho-D-ribosylaminoformimino)-1-(5-phosphoribosyl)-imidazole-4-carboxamide. Phosphoribosyl-AMP + H2O <=> 5-(5-Phospho-D-ribosylaminoformimino)-1-(5-phosphoribosyl)-imidazole-4-carboxamide (R04037, EC 3.5.4.19). Catalysed by phosphoribosyl-AMP cyclohydrolase / phosphoribosyl-ATP pyrophosphohydrolase: AT-IE.
(4) 5-(5-Phospho-D-ribosylaminoformimino)-1-(5-phosphoribosyl)-imidazole-4-carboxamide <=> N-(5'-Phospho-D-1'-ribulosylformimino)-5-amino-1-(5''-phospho-D-ribosyl)-4-imidazolecarboxamide (R04640, EC 5.3.1.16). Catalysed by phosphoribosylformimino-5-aminoimidazole carboxamide ribotide isomerase: 103322134, 103328052, APG10 (103341798).
(5) N-(5'-Phospho-D-1'-ribulosylformimino)-5-amino-1-(5''-phospho-D-ribosyl)-4-imidazolecarboxamide => D-erythro-1-(Imidazol-4-yl)glycerol 3-phosphate. N-(5'-Phospho-D-1'-ribulosylformimino)-5-amino-1-(5''-phospho-D-ribosyl)-4-imidazolecarboxamide + L-Glutamine <=> D-erythro-1-(Imidazol-4-yl)glycerol 3-phosphate + 1-(5'-Phosphoribosyl)-5-amino-4-imidazolecarboxamide + L-Glutamate (R04558, EC 4.3.2.10). Catalysed by imidazole glycerol-phosphate synthase: AT-HF (103326425).
(6) D-erythro-1-(Imidazol-4-yl)glycerol 3-phosphate => 3-(Imidazol-4-yl)-2-oxopropyl phosphate. D-erythro-1-(Imidazol-4-yl)glycerol 3-phosphate <=> 3-(Imidazol-4-yl)-2-oxopropyl phosphate + H2O (R03457, EC 4.2.1.19). Catalysed by imidazoleglycerol-phosphate dehydratase: 103324058.
(7) 3-(Imidazol-4-yl)-2-oxopropyl phosphate <=> L-Histidinol phosphate. L-Histidinol phosphate + 2-Oxoglutarate <=> 3-(Imidazol-4-yl)-2-oxopropyl phosphate + L-Glutamate (R03243, EC 2.6.1.9). Catalysed by histidinol-phosphate aminotransferase: LOC103334135 (103334135).
(8) L-Histidinol phosphate => L-Histidinol. L-Histidinol phosphate + H2O <=> L-Histidinol + Orthophosphate (R03013, EC 3.1.3.15). Catalysed by inositol-phosphate phosphatase / L-galactose 1-phosphate phosphatase / histidinol-phosphatase: IMPL2 (103335696).
(9) L-Histidinol => L-Histidinal. L-Histidinol + NAD+ <=> L-Histidinal + NADH + H+ (R03012, EC 1.1.1.23). Catalysed by histidinol dehydrogenase: HDH (103325243).
(10) L-Histidinal => L-Histidine. L-Histidinal + H2O + NAD+ <=> L-Histidine + NADH + H+ (R01163, EC 1.1.1.23). Catalysed by histidinol dehydrogenase: HDH.

## Further reactions
- Imidazole-4-acetaldehyde => Imidazole-4-acetate. Imidazole-4-acetaldehyde + NAD+ + H2O <=> Imidazole-4-acetate + NADH + H+ (R04065, EC 1.2.1.3). Catalysed by aldehyde dehydrogenase (NAD+): 103319801, 103321739, 103327081, 103327096, ALDH2B4 (103338326), ALDH3F1 (103340164); aldehyde dehydrogenase family 7 member A1: ALDH7B4 (103340601).
- Carnosine => beta-Alanyl-N(pi)-methyl-L-histidine. S-Adenosyl-L-methionine + Carnosine <=> S-Adenosyl-L-homocysteine + beta-Alanyl-N(pi)-methyl-L-histidine (R02144, EC 2.1.1.22). Catalysed by carnosine N-methyltransferase: 103329018.

## Modules complete in this genome
- Histidine biosynthesis, PRPP => histidine (M00026)
